Organism: Oryza brachyantha
Source: MapMan bin assignment (PLAZA 5.0)

Genes assigned to this bin (1):
- LOC102708219 (AP-2 complex subunit alpha-2-like)

MapMan bin: Vesicle trafficking > post-Golgi trafficking > clathrin coated vesicle (CCV) machinery > AP-2 cargo adaptor complex > large subunit alpha (AP2A)
Identifier: 22.3.1.3.1
Parent bin: Vesicle trafficking > post-Golgi trafficking > clathrin coated vesicle (CCV) machinery > AP-2 cargo adaptor complex
